MapMan bin: Multi-process regulation > UPR (Unfolded Protein Response) signalling > S1P/S2P-bZIP17/28 pathway
Species: Erigeron canadensis
Database: MapMan bin assignment (PLAZA 5.0)
Identifier: 27.11.2
Parent bin: Multi-process regulation > UPR (Unfolded Protein Response) signalling
Child terms with annotated genes: Multi-process regulation > UPR (Unfolded Protein Response) signalling > S1P/S2P-bZIP17/28 pathway > transcription factor protease (S1P) (1); Multi-process regulation > UPR (Unfolded Protein Response) signalling > S1P/S2P-bZIP17/28 pathway > transcription factor protease (S2P) (1); Multi-process regulation > UPR (Unfolded Protein Response) signalling > S1P/S2P-bZIP17/28 pathway > transcription factor (bZIP17/28) (1); Multi-process regulation > UPR (Unfolded Protein Response) signalling > S1P/S2P-bZIP17/28 pathway > regulatory co-chaperone (BAG7) (1)

Multi-process regulation > UPR (Unfolded Protein Response) signalling > S1P/S2P-bZIP17/28 pathway > transcription factor protease (S1P) (1):
- ECA234G1988

Multi-process regulation > UPR (Unfolded Protein Response) signalling > S1P/S2P-bZIP17/28 pathway > transcription factor protease (S2P) (1):
- ECA238G0649

Multi-process regulation > UPR (Unfolded Protein Response) signalling > S1P/S2P-bZIP17/28 pathway > transcription factor (bZIP17/28) (1):
- ECA248G3907

Multi-process regulation > UPR (Unfolded Protein Response) signalling > S1P/S2P-bZIP17/28 pathway > regulatory co-chaperone (BAG7) (1):
ECA238G0955
